Hydrogen sulfide biosynthesis in Marinobacterium iners DSM 11526

Class: Sulfur metabolism. Proteins placed by automatic annotation (unreviewed entries).

Sub-pathway: sulfite from sulfate
Step 1 of 3: sulfate adenylyltransferase (EC 2.7.7.4). Genes: cysD (SAMN02745729_104110, A0A1H4BY93), cysD (SAMN02745729_111110, A0A1H4FK11), cysN (SAMN02745729_111109, A0A1H4FK12)
  sulfate + ATP + H(+) = adenosine 5'-phosphosulfate + diphosphate [RHEA:18133]
Step 1 of 3: sulfate adenylyltransferase (EC 2.7.7.4); adenylyl-sulfate kinase (EC 2.7.1.25). Genes: cysC (SAMN02745729_104111, A0A1H4BZ22)
  sulfate + ATP + H(+) = adenosine 5'-phosphosulfate + diphosphate [RHEA:18133]
  adenosine 5'-phosphosulfate + ATP = 3'-phosphoadenylyl sulfate + ADP + H(+) [RHEA:24152]
